Paraburkholderia_fungorum_MAG_01_testmultiplegenomes (TheMEMOLab/SalmonMicrobialGenomeAtlas_SMGA): Heme synthesis
Organism: Paraburkholderia fungorum
7 reactions and 6 genes.

reaction | equation | compartment | EC | gene rule | PMID
FCLTc: Ferrochelatase, Cytosol | Fe2+ + Protoporphyrin → 2 H+ + Protoheme | cytosol | - | Paraburkholderia_fungorum_MAG_01__testmultiplegenomes.RAST.CDS.1986 | -
HEMEOS: Heme O synthase | Farnesyl diphosphate + H2O + Protoheme → Heme O + Diphosphate | cytosol | 2.5.1.- | Paraburkholderia_fungorum_MAG_01__testmultiplegenomes.RAST.CDS.2357 | -
PPBNGS: Porphobilinogen Synthase | 2 5-Amino-4-oxopentanoate → 2 H2O + H+ + Porphobilinogen | cytosol | 4.2.1.24 | Paraburkholderia_fungorum_MAG_01__testmultiplegenomes.RAST.CDS.1644 | -
HMBS: Hydroxymethylbilane Synthase | H2O + 4 Porphobilinogen → Hydroxymethylbilane + 4 Ammonium | cytosol | 2.5.1.61, 4.3.1.8 | Paraburkholderia_fungorum_MAG_01__testmultiplegenomes.RAST.CDS.775 | -
UPP3S: Uroporphyrinogen-Iii Synthase | Hydroxymethylbilane → H2O + Uroporphyrinogen III | cytosol | 4.2.1.75 | Paraburkholderia_fungorum_MAG_01__testmultiplegenomes.RAST.CDS.776 | -
UPPDC1: Uroporphyrinogen Decarboxylase (Uroporphyrinogen Iii) | 4 H+ + Uroporphyrinogen III → 4 CO2 + Coproporphyrinogen III | cytosol | 4.1.1.37 | Paraburkholderia_fungorum_MAG_01__testmultiplegenomes.RAST.CDS.1340 | -
UPPDC2b: uroporphyrinogen decarboxylase (uroporphyrinogen I) | UroporphyrinogenI + 4 H+ → 4 CO2 + Coproporphyrinogen I | cytosol | - | Paraburkholderia_fungorum_MAG_01__testmultiplegenomes.RAST.CDS.1340 | -

Genes: Paraburkholderia_fungorum_MAG_01__testmultiplegenomes.RAST.CDS.1986, Paraburkholderia_fungorum_MAG_01__testmultiplegenomes.RAST.CDS.2357, Paraburkholderia_fungorum_MAG_01__testmultiplegenomes.RAST.CDS.775, Paraburkholderia_fungorum_MAG_01__testmultiplegenomes.RAST.CDS.1644, Paraburkholderia_fungorum_MAG_01__testmultiplegenomes.RAST.CDS.776, Paraburkholderia_fungorum_MAG_01__testmultiplegenomes.RAST.CDS.1340